# Cell cycle organisation > cell cycle control > regulation > MuvB/DREAM regulatory complexes > component TCX5/6

Organism: Citrus clementina
Source: MapMan bin assignment (PLAZA 5.0)

Genes assigned to this bin (2):
- LOC18055963 (protein tesmin/TSO1-like CXC 5)
- LOC18055324 (protein tesmin/TSO1-like CXC 5)

Identifier: 13.1.2.1.3
Parent bin: Cell cycle organisation > cell cycle control > regulation > MuvB/DREAM regulatory complexes
